alpha-Linolenic acid metabolism - Paenibacillus spongiae
KEGG pathway pspn00592
Organism: Paenibacillus spongiae (Prokaryotes > Bacteria > Bacilli > Paenibacillus)
The steps and any description are KEGG's general ones. This genome's genes are matched to them by orthology.
Class: Metabolism > Lipid metabolism

Reactions
* 3-Oxo-OPC8-CoA => OPC6-CoA. OPC6-CoA + Acetyl-CoA <=> CoA + 3-Oxo-OPC8-CoA (R07891, EC 2.3.1.16). Catalysed by acetyl-CoA acyltransferase: L1F29_02990.
* 3-Oxo-OPC6-CoA => OPC4-CoA. OPC4-CoA + Acetyl-CoA <=> CoA + 3-Oxo-OPC6-CoA (R07895, EC 2.3.1.16). Catalysed by acetyl-CoA acyltransferase: L1F29_02990.
* 3-Oxo-OPC4-CoA => (+)-7-Isojasmonic acid CoA. (+)-7-Isojasmonic acid CoA + Acetyl-CoA <=> CoA + 3-Oxo-OPC4-CoA (R07899, EC 2.3.1.16). Catalysed by acetyl-CoA acyltransferase: L1F29_02990.
